Glycerol degradation via glycerol kinase pathway in Desulforamulus profundi

Class: Polyol metabolism. Proteins placed by automatic annotation (unreviewed entries).

Sub-pathway: sn-glycerol 3-phosphate from glycerol
Step 1 of 1: glycerol kinase (EC 2.7.1.30). Genes: glpK (P378_11460, A0A2C6MDF1)
  glycerol + ATP = sn-glycerol 3-phosphate + ADP + H(+) [RHEA:21644]
